Lipopolysaccharide biosynthesis in Pseudomonas faucium
Subsystem of 2740518.4 (emmamglass/ProbioticsAndWomensHealth), a genome-scale metabolic model of Pseudomonas faucium. It holds 21 reactions and 25 genes.
The model file names no subsystems; reactions are grouped by the subsystem or pathway that their identifiers have in BiGG, VMH, KEGG or MetaCyc, so a group may be only a fragment of its pathway.
Gene identifiers with a prefix, such as ppw:PputW619_0078, appear to be sequence matches in KEGG and can belong to other species.

1. D-Glycero-Alpha-D-Manno-Heptose 1,7-Bisphosphate 7-Phosphohydrolase (rxn16613_c), EC 3.1.3.83
   (5R)-5-[(1R)-1-hydroxy-2-(phosphonatooxy)ethyl]-1-O-phosphonato-alpha-D-lyxopyranose + H2O <-> 1-O-phosphonato-D-glycero-alpha-D-manno-heptopyranose + Phosphate  (cytosol)
   Genes: ppw:PputW619_0078

2. sedoheptulose 7-phosphate isomerase (rxn13947_c), EC 5.3.1.28
   Sedoheptulose7-phosphate <-> D-Glycero-D-manno-heptose7-phosphate  (cytosol)
   Genes: ppg:PputGB1_4525

3. D-glycero-D-manno-heptose 7-phosphate kinase (rxn13941_c), EC 2.7.1.167
   ATP + D-Glycero-D-manno-heptose7-phosphate <-> ADP + H+ + D-Glycero-D-manno-heptose1-7-bisphosphate  (cytosol)
   Genes: pput:L483_29805

4. D-Glycero-Beta-D-Manno-Heptose 1,7-Bisphosphate 7-Phosphohydrolase (rxn03919_c), EC 3.1.3.82
   D-Glycero-D-manno-heptose1-7-bisphosphate + H2O <-> D-Glycero-D-manno-heptose1-phosphate + Phosphate  (cytosol)
   Genes: ppw:PputW619_0078

5. D-glycero-D-manno-hepose 1-phosphate adenyltransferase (rxn13940_c), EC 2.7.7.70
   ATP + D-Glycero-D-manno-heptose1-phosphate -> PPi + ADP-D-glycero-D-manno-heptose  (cytosol)
   Genes: pput:L483_29805

6. ADP-D-glycero-D-manno-heptose 6-epimerase (rxn03511_c), EC 5.1.3.20
   ADP-D-glycero-D-manno-heptose <-> ADP-L-glycero-D-manno-heptose  (cytosol)
   Genes: palk:PSAKL28_03000

7. D-glycero-alpha-D-manno-heptose 7-phosphate aldose-ketose-isomerase (rxn16611_c), EC 5.3.1.28
   Sedoheptulose7-phosphate <-> (5R)-5-[(1R)-1-hydroxy-2-(phosphonatooxy)ethyl]-alpha-D-lyxopyranose  (cytosol)
   Genes: ppg:PputGB1_4525

8. 2-Dehydro-3-deoxy-D-octonate-8-phosphate (rxn32365_c), EC 2.5.1.55, 4.1.2.16
   D-Arabinose5-phosphate + H2O + Phosphoenolpyruvate -> 3-Deoxy-D-manno-octulosonate8-phosphate + Phosphate  (cytosol)
   Genes: ppw:PputW619_1422

9. 3-Deoxy-Manno-Octulosonate-8-Phosphatase (rxn32076_c), EC 3.1.3.45
   H2O + 3-Deoxy-D-manno-octulosonate8-phosphate -> Phosphate + KDO  (cytosol)
   Genes: psec:CCOS191_4331

10. CTP:3-deoxy-D-manno-octulosonate cytidylyltransferase (rxn02405_c), EC 2.7.7.38
   KDO + CTP -> CMP-KDO + PPi + H+  (cytosol)
   Genes: lyj:FKV23_08795 or ppuh:B479_07420

11. Cmp-3-Deoxy-D-Manno-Oct-2-Ulosonate:(Kdo)-Lipid Iva 3-Deoxy-D-Manno-Oct-2-Ulosonate Transferase (rxn03439_c), EC 2.4.99.13
   CMP-KDO + KDO-lipid IV(A) <-> kdo2-lipid iva + CMP + H+  (cytosol)
   Genes: ppw:PputW619_0538 or hhl:Halha_2401

12. LAUROYLACYLTRAN-RXN (rxn20026_c), EC 2.3.1.-, 2.3.1.241
   kdo2-lipid iva + Dodecanoyl-ACP <-> Lauroyl-KDO2-lipid IV(A) + ACP  (cytosol)
   Genes: ppw:PputW619_1285 or ppt:PPS_0026

13. Endotoxin Synthesis (myristoyl transferase) (rxn06848_c), EC 2.3.1.-
   kdo2-lipid a + ACP <-> Lauroyl-KDO2-lipid IV(A) + Myristoyl-ACP  (cytosol)

14. (3R)-3-Hydroxymyristoyl-[Acyl-Carrier Protein]:Udp-3-O-[(3R)-3-Hydroxymyristoyl]-Alpha-D-Glucosamine N-Acetyltransferase (rxn06723_c), EC 2.3.1.191
   UDP-2,3-bis(3-hydroxytetradecanoyl)glucosamine + ACP <-> UDP-3-O-(beta-hydroxymyristoyl)-D-glucosamine + HMA  (cytosol)
   Genes: ppt:PPS_1196

15. LpxC deacetylase (rxn31098_c), EC 3.5.1.108
   UDP-3-O-(beta-hydroxymyristoyl)-N-acetylglucosamine + H2O <-> UDP-3-O-(beta-hydroxymyristoyl)-D-glucosamine + Acetate  (cytosol)
   Genes: ppg:PputGB1_4506 or bhd:BHYOB78_09730

16. (R)-3-Hydroxytetradecanoly-[Acyl-Carrier-Protein]:Udp-N-Acetyl-Glucosamine 3-O-(3-Hydroxytetradecanoyl)Transferase (rxn06729_c), EC 2.3.1.129
   UDP-N-acetylglucosamine + H+ + HMA <-> UDP-3-O-(beta-hydroxymyristoyl)-N-acetylglucosamine + ACP  (cytosol)
   Genes: ppw:PputW619_4070

17. Cmp-3-Deoxy-D-Manno-Oct-2-Ulosonate:Lipid Iva 3-Deoxy-D-Manno-Oct-2-Ulosonate Transferase (rxn03182_c), EC 2.4.99.12
   CMP-KDO + Lipid IV(A) <-> KDO-lipid IV(A) + CMP + H+  (cytosol)
   Genes: ppw:PputW619_0538 or hhl:Halha_2401

18. Atp:(Kdo)-Lipid Iva 3-Deoxy-Alpha-D-Manno-Oct-2-Ulopyranose 4-Phosphotransferase (rxn21639_c), EC 2.7.1.166
   ATP + KDO-lipid IV(A) <-> 4-O-Phospho-alpha-Kdo-(2->6)-lipid IVA + ADP + H+  (cytosol)
   Genes: pace:A6070_05095 or hhu:AR456_00095

19. Udp-2,3-Diacylglucosamine Pyrophosphatase (rxn20046_c), EC 3.6.1.54
   UDP-2,3-bis(3-hydroxytetradecanoyl)glucosamine + H2O -> Lipid X + 2 H+ + UMP  (cytosol)
   Genes: des:DSOUD_2293 or ppw:PputW619_2404

20. Udp-2,3-Bis(3-Hydroxytetradecanoyl)Glucosamine:2,3-Bis-(3-Hydroxytetradecanoyl)-Alpha-D-Glucosaminyl-1-Phosphate 2,3-Bis(3-Hydroxytetradecanoyl)-Glucosaminyltransferase (rxn03159_c), EC 2.4.1.182
   UDP-2,3-bis(3-hydroxytetradecanoyl)glucosamine + Lipid X <-> Lipid A disaccharide + UDP  (cytosol)
   Genes: ppf:Pput_4173 or bacc:BRDCF_p905

21. Lipid-A 4'-Kinase (rxn27286_c), EC 2.7.1.130
   ATP + Lipid A disaccharide <-> ADP + H+ + Lipid IV(A)  (cytosol)
   Genes: paeu:BN889_03330 or ppuh:B479_07410 or net:Neut_2110